Organism: Glycine max
Source: MapMan bin assignment (MapMan store resource 533)

1-aminocyclopropane-1-carboxylate (ACC) synthase (17):
- ACS (1-aminocyclopropane-1-carboxylate synthase)
- ACS1 (1-aminocyclopropane 1-carboxylate synthase)
- ACS2 (1-aminocyclopropane-1-carboxylate synthase)
- LOC100500423 (1-aminocyclopropane-1-carboxylate synthase 1)
- LOC100775969 (1-aminocyclopropane-1-carboxylate synthase 1)
- LOC100778925 (1-aminocyclopropane-1-carboxylate synthase 7)
- LOC100783062 (1-aminocyclopropane-1-carboxylate synthase 3)
- LOC100789346 (1-aminocyclopropane-1-carboxylate synthase 9)
- LOC100791024 (1-aminocyclopropane-1-carboxylate synthase 7)
- LOC100791928 (1-aminocyclopropane-1-carboxylate synthase 3)
- LOC100793020 (1-aminocyclopropane-1-carboxylate synthase)
- LOC100793912 (1-aminocyclopropane-1-carboxylate synthase 3)
- LOC100797692 (1-aminocyclopropane-1-carboxylate synthase 7)
- LOC100799562 (1-aminocyclopropane-1-carboxylate synthase 7)
- LOC100803507 (1-aminocyclopropane-1-carboxylate synthase 3)
- LOC100813347 (1-aminocyclopropane-1-carboxylate synthase)
- LOC100817401 (1-aminocyclopropane-1-carboxylate synthase)

1-aminocyclopropane-1-carboxylate (ACC) oxidase (17):
glyma.02g268400, LOC100819184, LOC100796909, LOC100807427, LOC100784455, LOC100820256, LOC100790622, LOC100815336, LOC100789627, glyma.14g049200, LOC100814810, LOC100794816, LOC100784459, LOC100785514, LOC100808025, LOC100793294, LOC100792063

Substrate adaptor of regulatory CUL3-BTB ubiquitin ligase (10):
LOC100782033, LOC100785039, LOC100790527, LOC100793740, LOC100794758, LOC100799641, LOC100799963, LOC100800568, LOC100800616, LOC100806268

MapMan bin: Phytohormone action > ethylene > biosynthesis
Identifier: 11.5.1
Parent bin: Phytohormone action > ethylene
Child terms with annotated genes: Phytohormone action > ethylene > biosynthesis > 1-aminocyclopropane-1-carboxylate (ACC) synthase (17); Phytohormone action > ethylene > biosynthesis > 1-aminocyclopropane-1-carboxylate (ACC) oxidase (17); Phytohormone action > ethylene > biosynthesis > substrate adaptor of regulatory CUL3-BTB ubiquitin ligase (ETO) (10)
